Sulfur relay system - Candidatus Nitrospira inopinata
KEGG pathway nio04122
Organism: Candidatus Nitrospira inopinata (Prokaryotes > Bacteria > Nitrospirota > Nitrospira)
Projected from a reference pathway through KEGG orthologs, so not all of it need apply to this organism.
Class: Genetic Information Processing > Folding, sorting and degradation

## Interactions and regulation (reference wiring, genes placed by orthology)
  Key: -> activation, -| inhibition, => induced expression, =| repressed expression, --- binding, -+- dissociation, ..> indirect effect, -/- lost interaction, ... state change.
  iscS -> NITINOP_3274 [TST]
  NITINOP_3044 [moaD]/NITINOP_2823 [moaX] --- moeB
  NITINOP_3044 [moaD]/NITINOP_2823 [moaX] -> NITINOP_2823 [moaX]
  iscS -> moeB
  iscS -> thiI

## Genes
  iscS (NITINOP_0510): cysteine desulfurase (tRNA sulfurtransferase), PLP-dependent [K04487; EC 2.8.1.7]
  NITINOP_3274: putative 3-mercaptopyruvate sulfurtransferase [K01011; EC 2.8.1.1, 2.8.1.2]
  mnmA (NITINOP_0897): tRNA-specific 2-thiouridylase MnmA [K00566; EC 2.8.1.13]
  moaA (NITINOP_2822): Cyclic pyranopterin monophosphate synthase 3 [K03639; EC 4.1.99.22]
  NITINOP_3044: conserved protein of unknown function [K03636]
  NITINOP_2823: Molybdopterin synthase catalytic subunit (modular protein) [K21142; EC 2.8.1.12]
  moeB (NITINOP_3042): putative adenylyltransferase HVO_0558 [K21029; EC 2.7.7.80]
  moeB (NITINOP_3046): molybdopterin synthase sulfurylase [K21029; EC 2.7.7.80]
  moaC (NITINOP_2824): molybdopterin biosynthesis, protein C [K03637; EC 4.6.1.17]
  moaB (NITINOP_2903): Molybdenum cofactor biosynthesis protein B [K03638; EC 2.7.7.75]
  thiI (NITINOP_2716): putative tRNA sulfurtransferase [K03151; EC 2.8.1.4]
  NITINOP_0009: putative Thiamine biosynthesis protein ThiS [K03154]
  NITINOP_3040: putative Thiamine biosynthesis protein ThiS [K03154]
  NITINOP_3244: Thiamine biosynthesis protein ThiS (modular protein) [K03154]
